# glysoja_021803 targets

Organism: Glycine soja
Source: PlantRegMap
Method: promoter motif matches that lie in conserved elements or pass the FunTFBS conservation filter

Targets with a functional binding site (FunTFBS) (190):
glysoja_000477, glysoja_000645, glysoja_001000, glysoja_001207, glysoja_001241, glysoja_001472, glysoja_001715, glysoja_001749, glysoja_001877, glysoja_001892, glysoja_001934, glysoja_002307, glysoja_002358, glysoja_002448, glysoja_002493, glysoja_002542, glysoja_002562, glysoja_002659, glysoja_003091, glysoja_003109, glysoja_003198, glysoja_003213, glysoja_003411, glysoja_003427, glysoja_003500,
glysoja_003572, glysoja_003590, glysoja_003720, glysoja_004293, glysoja_005627, glysoja_005748, glysoja_006249, glysoja_006533, glysoja_006714, glysoja_007058, glysoja_007476, glysoja_007552, glysoja_007637, glysoja_007669, glysoja_007716, glysoja_008237, glysoja_008457, glysoja_008679, glysoja_008942, glysoja_009167, glysoja_009588, glysoja_009736, glysoja_010017, glysoja_010060, glysoja_010117,
glysoja_011112, glysoja_011165, glysoja_011173, glysoja_011366, glysoja_011567, glysoja_011652, glysoja_012074, glysoja_012723, glysoja_013060, glysoja_013361, glysoja_013500, glysoja_013603, glysoja_013611, glysoja_014345, glysoja_014441, glysoja_014614, glysoja_014756, glysoja_014814, glysoja_014870, glysoja_014906, glysoja_014927, glysoja_014939, glysoja_015023, glysoja_015043, glysoja_015204,
glysoja_015602, glysoja_015698, glysoja_015722, glysoja_016419, glysoja_016743, glysoja_016808, glysoja_017265, glysoja_017788, glysoja_017999, glysoja_018076, glysoja_018533, glysoja_019057, glysoja_019160, glysoja_019652, glysoja_020361, glysoja_020729, glysoja_020959, glysoja_021013, glysoja_021383, glysoja_021773, glysoja_021925, glysoja_022087, glysoja_022142, glysoja_022519, glysoja_022604,
glysoja_022649, glysoja_022651, glysoja_022807, glysoja_023045, glysoja_023047, glysoja_023349, glysoja_023808, glysoja_024014, glysoja_024153, glysoja_024231, glysoja_024452, glysoja_024673, glysoja_025030, glysoja_025044, glysoja_025599, glysoja_025648, glysoja_025765, glysoja_025778, glysoja_027117, glysoja_027275, glysoja_027291, glysoja_027316, glysoja_027317, glysoja_027821, glysoja_028031,
glysoja_028443, glysoja_028879, glysoja_029217, glysoja_029347, glysoja_029353, glysoja_029483, glysoja_029797, glysoja_030480, glysoja_030834, glysoja_031142, glysoja_031325, glysoja_031508, glysoja_031559, glysoja_031573, glysoja_031855, glysoja_032824, glysoja_032868, glysoja_033058, glysoja_033472, glysoja_033503, glysoja_033564, glysoja_034146, glysoja_034211, glysoja_034218, glysoja_034264,
glysoja_034407, glysoja_034639, glysoja_034754, glysoja_035502, glysoja_035602, glysoja_036495, glysoja_036747, glysoja_037032, glysoja_037494, glysoja_037764, glysoja_038126, glysoja_038295, glysoja_038912, glysoja_038969, glysoja_039116, glysoja_039407, glysoja_039673, glysoja_039943, glysoja_040594, glysoja_040611, glysoja_040617, glysoja_040893, glysoja_041605, glysoja_043052, glysoja_043742,
glysoja_044195, glysoja_044803, glysoja_045010, glysoja_045312, glysoja_046432, glysoja_046997, glysoja_047268, glysoja_047539, glysoja_047962, glysoja_047963, glysoja_047995, glysoja_048848, glysoja_049054, glysoja_049456, glysoja_050019

Targets with a motif in a conserved element (279):
glysoja_003322 glysoja_014677 glysoja_034762 glysoja_033314 glysoja_039536 glysoja_017876 glysoja_021901 glysoja_008382 glysoja_004950 glysoja_040955 glysoja_031312 glysoja_019760 glysoja_038947 glysoja_007892 glysoja_021184 glysoja_003249 glysoja_027706 glysoja_015631 glysoja_011246 glysoja_017331 glysoja_008749 glysoja_018129 glysoja_029534 glysoja_013870 glysoja_039236
glysoja_008844 glysoja_013115 glysoja_014152 glysoja_025358 glysoja_032055 glysoja_033974 glysoja_016451 glysoja_041750 glysoja_017507 glysoja_038109 glysoja_035085 glysoja_021902 glysoja_038958 glysoja_047636 glysoja_048727 glysoja_002746 glysoja_022441 glysoja_011782 glysoja_015074 glysoja_023298 glysoja_036490 glysoja_002490 glysoja_038307 glysoja_016062 glysoja_022335
glysoja_006149 glysoja_041042 glysoja_045021 glysoja_008514 glysoja_048829 glysoja_026299 glysoja_039713 glysoja_014997 glysoja_030870 glysoja_040192 glysoja_049238 glysoja_006157 glysoja_015618 glysoja_012291 glysoja_040256 glysoja_030753 glysoja_009590 glysoja_007101 glysoja_024972 glysoja_046196 glysoja_005712 glysoja_012575 glysoja_007588 glysoja_025369 glysoja_008878
glysoja_006844 glysoja_035171 glysoja_028762 glysoja_038451 glysoja_023338 glysoja_006037 glysoja_033790 glysoja_002133 glysoja_026608 glysoja_013538 glysoja_002145 glysoja_005793 glysoja_003386 glysoja_050012 glysoja_021204 glysoja_031219 glysoja_012692 glysoja_021778 glysoja_022007 glysoja_003443 glysoja_028086 glysoja_004788 glysoja_017754 glysoja_005419 glysoja_019096
glysoja_016614 glysoja_003392 glysoja_016120 glysoja_002666 glysoja_019189 glysoja_040198 glysoja_006990 glysoja_009057 glysoja_004517 glysoja_001361 glysoja_015436 glysoja_042776 glysoja_021782 glysoja_017081 glysoja_014185 glysoja_041252 glysoja_000802 glysoja_044592 glysoja_034018 glysoja_044044 glysoja_005932 glysoja_029479 glysoja_011699 glysoja_009852 glysoja_031431
glysoja_020425 glysoja_040457 glysoja_006939 glysoja_025595 glysoja_006404 glysoja_045695 glysoja_018701 glysoja_009572 glysoja_007899 glysoja_004869 glysoja_016570 glysoja_033470 glysoja_044286 glysoja_026626 glysoja_047850 glysoja_034620 glysoja_002593 glysoja_027115 glysoja_002105 glysoja_025411 glysoja_036648 glysoja_016357 glysoja_007581 glysoja_016852 glysoja_043265
glysoja_041035 glysoja_048135 glysoja_024127 glysoja_039360 glysoja_029962 glysoja_001424 glysoja_012984 glysoja_008102 glysoja_001675 glysoja_049462 glysoja_020967 glysoja_044476 glysoja_027630 glysoja_003530 glysoja_008721 glysoja_022749 glysoja_017572 glysoja_041360 glysoja_002392 glysoja_044730 glysoja_036561 glysoja_008494 glysoja_008104 glysoja_014863 glysoja_010787
glysoja_007123 glysoja_040065 glysoja_017656 glysoja_019595 glysoja_013050 glysoja_026305 glysoja_042542 glysoja_019291 glysoja_015394 glysoja_016113 glysoja_010912 glysoja_011021 glysoja_010494 glysoja_027251 glysoja_046517 glysoja_008664 glysoja_018325 glysoja_015064 glysoja_007925 glysoja_022227 glysoja_000854 glysoja_019320 glysoja_021460 glysoja_012965 glysoja_006400
glysoja_043497 glysoja_021831 glysoja_010577 glysoja_047385 glysoja_040491 glysoja_009052 glysoja_013819 glysoja_010389 glysoja_002512 glysoja_028341 glysoja_011031 glysoja_017947 glysoja_022486 glysoja_005394 glysoja_031461 glysoja_031955 glysoja_015831 glysoja_022026 glysoja_019274 glysoja_023155 glysoja_038147 glysoja_047545 glysoja_041077 glysoja_004072 glysoja_005451
glysoja_037013 glysoja_021574 glysoja_002613 glysoja_049412 glysoja_046023 glysoja_031839 glysoja_003344 glysoja_043804 glysoja_031005 glysoja_035644 glysoja_001133 glysoja_026260 glysoja_038621 glysoja_004728 glysoja_036710 glysoja_021260 glysoja_036461 glysoja_033536 glysoja_018487 glysoja_003436 glysoja_000284 glysoja_047716 glysoja_040886 glysoja_020167 glysoja_044048
glysoja_004302 glysoja_003998 glysoja_042602 glysoja_042044 glysoja_039525 glysoja_018211 glysoja_009278 glysoja_039712 glysoja_021045 glysoja_034171 glysoja_019605 glysoja_022360 glysoja_003409 glysoja_022058 glysoja_035077 glysoja_015788 glysoja_001108 glysoja_041416 glysoja_030209 glysoja_000220 glysoja_006920 glysoja_035907 glysoja_002200 glysoja_009977 glysoja_010542
glysoja_038728 glysoja_012200 glysoja_001752 glysoja_003372
